Novobiocin biosynthesis - Verrucomicrobia bacterium S94
KEGG pathway vbs00401
Organism: Verrucomicrobia bacterium S94 (Prokaryotes > Bacteria > Verrucomicrobiota > unclassified Verrucomicrobia)
Projected from a reference pathway through KEGG orthologs, so not all of it need apply to this organism.
Class: Metabolism > Biosynthesis of other secondary metabolites

## Reactions
* L-Tyrosine <=> 3-(4-Hydroxyphenyl)pyruvate. L-Tyrosine + 2-Oxoglutarate <=> 3-(4-Hydroxyphenyl)pyruvate + L-Glutamate (R00734, EC 2.6.1.1, 2.6.1.9). Catalysed by aspartate aminotransferase: EGM51_14335; histidinol-phosphate aminotransferase: EGM51_06465, hisC (EGM51_01635).
* Prephenate => 3-(4-Hydroxyphenyl)pyruvate. Prephenate + NAD+ <=> 3-(4-Hydroxyphenyl)pyruvate + CO2 + NADH + H+ (R01728, EC 1.3.1.12). Catalysed by cyclohexadieny/prephenate dehydrogenase: EGM51_05885.
